XMP biosynthesis via salvage pathway in Rhodovastum atsumiense

Class: Purine metabolism. Proteins placed by automatic annotation (unreviewed entries).

Sub-pathway: XMP from xanthine
Step 1 of 1: xanthine phosphoribosyltransferase (EC 2.4.2.22); hypoxanthine phosphoribosyltransferase (EC 2.4.2.8). Genes: gpt (F1189_20540, A0A5M6IPP2)
  XMP + diphosphate = xanthine + 5-phospho-alpha-D-ribose 1-diphosphate [RHEA:10800]
  IMP + diphosphate = hypoxanthine + 5-phospho-alpha-D-ribose 1-diphosphate [RHEA:17973]
  GMP + diphosphate = guanine + 5-phospho-alpha-D-ribose 1-diphosphate [RHEA:25424]
